MapMan bin: Lipid metabolism > fatty acid biosynthesis > citrate shuttle > cytosolic NADP-dependent malic enzyme
Species: Ceratophyllum demersum
Database: MapMan bin assignment (PLAZA 5.0)
Identifier: 5.1.1.4
Parent bin: Lipid metabolism > fatty acid biosynthesis > citrate shuttle

Genes assigned to this bin (1):
- CDE05G0575
